Organism: Saccharomyces cerevisiae

Inferred computationally, by protein orthology, from the curated human pathway; names of forms and residue numbers follow that pathway's proteins.

Steps:

1. acetoacetyl-CoA+acetyl-CoA => HMG-CoA + CoASH
Equation: Ac-CoA + ACA-CoA -> CoA + HMG CoA
Compartment: mitochondrial matrix
Catalyst: HMGCS2 (ERG13), hydroxymethylglutaryl-CoA synthase activity (EC 2.3.3.10)
Where:
  Ac-CoA = acetyl-CoA(4-)
  ACA-CoA = acetoacetyl-CoA(4-)
  CoA = coenzyme A(4-)
  HMG CoA = (3S)-3-hydroxy-3-methylglutaryl-CoA
PMID: 11479731

Members (1): ERG13

Name of the pathway: Synthesis of Ketone Bodies
Reactome R-SCE-77111; GO: ketone body biosynthetic process (GO:0046951)

Part of: Ketone body metabolism

PMID: 21479626